L-histidine biosynthesis in Rhodoferax koreensis

Class: Amino-acid biosynthesis. Proteins placed by automatic annotation (unreviewed entries).

Sub-pathway: L-histidine from 5-phospho-alpha-D-ribose 1-diphosphate
Step 1 of 9: ATP phosphoribosyltransferase (EC 2.4.2.17). Genes: hisG (RD110_20530, A0A1P8K494)
  1-(5-phospho-beta-D-ribosyl)-ATP + diphosphate = 5-phospho-alpha-D-ribose 1-diphosphate + ATP [RHEA:18473]
Step 2 of 9: phosphoribosyl-ATP diphosphatase (EC 3.6.1.31). Genes: hisE (RD110_20480, A0A1P8JZW2)
  1-(5-phospho-beta-D-ribosyl)-ATP + H2O = 1-(5-phospho-beta-D-ribosyl)-5'-AMP + diphosphate + H(+) [RHEA:22828]
Step 3 of 9: phosphoribosyl-AMP cyclohydrolase (EC 3.5.4.19); phosphoribosyl-ATP diphosphatase (EC 3.6.1.31). Genes: hisI (RD110_20485, A0A1P8JZX2)
  1-(5-phospho-beta-D-ribosyl)-5'-AMP + H2O = 1-(5-phospho-beta-D-ribosyl)-5-[(5-phospho-beta-D-ribosylamino)methylideneamino]imidazole-4-carboxamide [RHEA:20049]
  1-(5-phospho-beta-D-ribosyl)-ATP + H2O = 1-(5-phospho-beta-D-ribosyl)-5'-AMP + diphosphate + H(+) [RHEA:22828]
Step 4 of 9: 1-(5-phosphoribosyl)-5-[(5-phosphoribosylamino)methylideneamino]imidazole-4-carboxamide isomerase (EC 5.3.1.16). Genes: hisA (RD110_20500, A0A1P8JZW7)
  1-(5-phospho-beta-D-ribosyl)-5-[(5-phospho-beta-D-ribosylamino)methylideneamino]imidazole-4-carboxamide = 5-[(5-phospho-1-deoxy-D-ribulos-1-ylimino)methylamino]-1-(5-phospho-beta-D-ribosyl)imidazole-4-carboxamide [RHEA:15469]
Step 5 of 9: imidazole glycerol-phosphate synthase (EC 4.3.2.10). Genes: hisF (RD110_20490, A0A1P8JZV4)
  5-[(5-phospho-1-deoxy-D-ribulos-1-ylimino)methylamino]-1-(5-phospho-beta-D-ribosyl)imidazole-4-carboxamide + L-glutamine = D-erythro-1-(imidazol-4-yl)glycerol 3-phosphate + 5-amino-1-(5-phospho-beta-D-ribosyl)imidazole-4-carboxamide + L-glutamate + H(+) [RHEA:24793]
Step 5 of 9: imidazole glycerol-phosphate synthase (EC 4.3.2.10); glutaminase (EC 3.5.1.2). Genes: hisH (RD110_20505, A0A1P8K037)
  5-[(5-phospho-1-deoxy-D-ribulos-1-ylimino)methylamino]-1-(5-phospho-beta-D-ribosyl)imidazole-4-carboxamide + L-glutamine = D-erythro-1-(imidazol-4-yl)glycerol 3-phosphate + 5-amino-1-(5-phospho-beta-D-ribosyl)imidazole-4-carboxamide + L-glutamate + H(+) [RHEA:24793]
  L-glutamine + H2O = L-glutamate + NH4(+) [RHEA:15889]
Step 6 of 9: imidazoleglycerol-phosphate dehydratase (EC 4.2.1.19). Genes: hisB (RD110_20510, A0A1P8JZY1)
  D-erythro-1-(imidazol-4-yl)glycerol 3-phosphate = 3-(imidazol-4-yl)-2-oxopropyl phosphate + H2O [RHEA:11040]
Step 7 of 9: histidinol-phosphate transaminase (EC 2.6.1.9). Genes: hisC (RD110_04030, A0A1P8JRT4), hisC (RD110_20515, A0A1P8JZX5), hisC (RD110_10215, A0A1P8K3N8)
  L-histidinol phosphate + 2-oxoglutarate = 3-(imidazol-4-yl)-2-oxopropyl phosphate + L-glutamate [RHEA:23744]
Step 9 of 9: histidinol dehydrogenase (EC 1.1.1.23). Genes: hisD (RD110_20525, A0A1P8JZZ2)
  L-histidinol + 2 NAD(+) + H2O = L-histidine + 2 NADH + 3 H(+) [RHEA:20641]

Not placed at a step:
Other members. Genes: hisZ (RD110_18200, A0A1P8JYS8)
